MapMan bin: RNA biosynthesis > RNA polymerase II-dependent transcription > transcription elongation > ELONGATOR transcription elongation complex > component ELP5
Species: Fragaria vesca
Database: MapMan bin assignment (PLAZA 5.0)
Identifier: 15.3.5.2.5
Parent bin: RNA biosynthesis > RNA polymerase II-dependent transcription > transcription elongation > ELONGATOR transcription elongation complex

Genes assigned to this bin (1):
- FvH4_4g11350
